Organism: Komagataella pastoris. Proteins placed by automatic annotation (unreviewed entries).

Sub-pathway: succinate from succinyl-CoA (ligase route)
Step 1 of 1: succinate--CoA ligase (ADP-forming) (EC 6.2.1.5). Genes: LSC2 (ATY40_BA7502299, A0A1B2JB45), LSC1 (ATY40_BA7503695, A0A1B2JEH2)
  succinate + ATP + CoA = succinyl-CoA + ADP + phosphate [RHEA:17661]

Sub-pathway: fumarate from succinate (eukaryal route)
Step 1 of 1: succinate dehydrogenase (EC 1.3.5.1). Genes: SDH2 (ATY40_BA7503370, A0A1B2JGC3), SDH1 (ATY40_BA7504582, A0A1B2JJ94)
  a quinone + succinate = fumarate + a quinol [RHEA:40523]

Pathway: tricarboxylic acid cycle (carbohydrate metabolism) in Komagataella pastoris.
